Protein biosynthesis > organelle machinery > mitochondrial ribosome biogenesis > small ribosomal subunit proteome > component uS9m
Zea mays, MapMan bin assignment (MapMan store resource 537)

Identifier: 17.6.1.3.8
Parent bin: Protein biosynthesis > organelle machinery > mitochondrial ribosome biogenesis > small ribosomal subunit proteome

Genes assigned to this bin (1):
- LOC103643027 (30S ribosomal protein S9, chloroplastic)
